DNA replication in Cardiobacterium hominis ATCC 15826

Class: Genetic information processing. Proteins placed by automatic annotation (unreviewed entries).

Other members. Genes: HMPREF0198_0542 (C8N7R5)
